Fatty acid biosynthesis in Palleronia pelagia

Class: Lipid metabolism. Proteins placed by automatic annotation (unreviewed entries).

Member: enoyl-[acyl-carrier-protein] reductase (NADH) (EC 1.3.1.9). Genes: SAMN04488011_10266 (A0A1H8CTM1), SAMN04488011_10577 (A0A1H8I2M6)
  a 2,3-saturated acyl-[ACP] + NAD(+) = a (2E)-enoyl-[ACP] + NADH + H(+) [RHEA:10240]
Member: beta-ketoacyl-[acyl-carrier-protein] synthase III (EC 2.3.1.180). Genes: fabH (SAMN04488011_105166, A0A1H8ICS3)
  malonyl-[ACP] + acetyl-CoA + H(+) = 3-oxobutanoyl-[ACP] + CO2 + CoA [RHEA:12080]
Member: 3-hydroxyacyl-[acyl-carrier-protein] dehydratase (EC 4.2.1.59). Genes: SAMN04488011_10264 (A0A1H8CSZ6)
  a (3R)-hydroxyacyl-[ACP] = a (2E)-enoyl-[ACP] + H2O [RHEA:13097]
Member: 3-oxoacyl-[acyl-carrier-protein] reductase (EC 1.1.1.100). Genes: SAMN04488011_105114 (A0A1H8I6P3)
  a (3R)-hydroxyacyl-[ACP] + NADP(+) = a 3-oxoacyl-[ACP] + NADPH + H(+) [RHEA:17397]
Member: beta-ketoacyl-[acyl-carrier-protein] synthase I (EC 2.3.1.41); beta-ketoacyl-[acyl-carrier-protein] synthase II (EC 2.3.1.179). Genes: SAMN04488011_105112 (A0A1H8I641)
  a fatty acyl-[ACP] + malonyl-[ACP] + H(+) = a 3-oxoacyl-[ACP] + holo-[ACP] + CO2 [RHEA:22836]
  (9Z)-hexadecenoyl-[ACP] + malonyl-[ACP] + H(+) = 3-oxo-(11Z)-octadecenoyl-[ACP] + holo-[ACP] + CO2 [RHEA:55040]
Other members. Genes: SAMN04488011_101206 (A0A1H8AMU3), acpP (SAMN04488011_105113, A0A1H8I671), SAMN04488011_10733 (A0A1H8K030)
